Carnitine biosynthesis in Coptotermes formosanus

Class: Amine and polyamine biosynthesis. Proteins placed by automatic annotation (unreviewed entries).

Other members. Genes: Cfor_04324 (A0A6L2PIS8), Cfor_08403 (A0A6L2Q4W4)
